# Protein modification > phosphorylation > TKL protein kinase superfamily > G-Lectin protein kinase families

Organism: Zea mays
Source: MapMan bin assignment (MapMan store resource 537)

Protein modification > phosphorylation > TKL protein kinase superfamily > G-Lectin protein kinase families > protein kinase (SD-1) (27):
- LOC100191473 (uncharacterized LOC100191473)
- LOC100273902 (G-type lectin S-receptor-like serine/threonine-protein kinase B120)
- LOC100273967 (uncharacterized LOC100273967)
- LOC100279279 (uncharacterized LOC100279279)
- LOC100382315 (putative S-locus receptor-like protein kinase family protein)
- LOC100501128 (uncharacterized LOC100501128)
- LOC100501883 (putative S-locus receptor-like protein kinase family protein)
- LOC103629219 (G-type lectin S-receptor-like serine/threonine-protein kinase At2g19130)
- LOC103633167 (G-type lectin S-receptor-like serine/threonine-protein kinase At2g19130)
- LOC103633277 (G-type lectin S-receptor-like serine/threonine-protein kinase B120)
- LOC103636410 (G-type lectin S-receptor-like serine/threonine-protein kinase At2g19130)
- LOC103636588 (receptor-like serine/threonine-protein kinase SD1-8)
- LOC103641631 (G-type lectin S-receptor-like serine/threonine-protein kinase At2g19130)
- LOC103641637 (G-type lectin S-receptor-like serine/threonine-protein kinase At2g19130)
- LOC103642745 (G-type lectin S-receptor-like serine/threonine-protein kinase At2g19130)
- LOC103643350 (receptor-like serine/threonine-protein kinase SD1-8)
- LOC103645886 (putative G-type lectin S-receptor-like serine/threonine-protein kinase At1g61610)
- LOC103645899 (G-type lectin S-receptor-like serine/threonine-protein kinase At4g27290)
- LOC103648371 (G-type lectin S-receptor-like serine/threonine-protein kinase B120)
- LOC103651136 (receptor-like serine/threonine-protein kinase SD1-8)
- LOC103651777 (G-type lectin S-receptor-like serine/threonine-protein kinase At2g19130)
- LOC109939227 (G-type lectin S-receptor-like serine/threonine-protein kinase At2g19130)
- LOC109942750 (G-type lectin S-receptor-like serine/threonine-protein kinase At2g19130)
- LOC542354 (kinase interacting kinase 1)
- LOC542664 (S-domain class receptor-like kinase 3)
- Zm00001d021434
- Zm00001d023524

Protein modification > phosphorylation > TKL protein kinase superfamily > G-Lectin protein kinase families > protein kinase (SD-2) (18):
LOC103642745, LOC103636159, LOC542378, LOC103638367, LOC103644303, LOC103638018, LOC103651376, LOC103636410, LOC103627027, LOC100501821, LOC542664, LOC107181290, LOC100279369, LOC103638627, LOC103634957, LOC103630247, LOC103641763, LOC103627787

Identifier: 18.4.1.24
Parent bin: Protein modification > phosphorylation > TKL protein kinase superfamily
Child terms with annotated genes: Protein modification > phosphorylation > TKL protein kinase superfamily > G-Lectin protein kinase families > protein kinase (SD-1) (27); Protein modification > phosphorylation > TKL protein kinase superfamily > G-Lectin protein kinase families > protein kinase (SD-2) (18)
